# Selenocompound metabolism - Ruminococcus sp. SR1/5
KEGG pathway rum00450
Organism: Ruminococcus sp. SR1/5 (Prokaryotes > Bacteria > Clostridia > Ruminococcus)
Derived from the reference map by orthology, which does not show that the pathway is active here.
Only part of this genome's gene assignments is listed here.
Class: Metabolism > Metabolism of other amino acids

[Reactions]
* Hydrogen selenide => Selenophosphoric acid. ATP + Hydrogen selenide + H2O <=> AMP + Selenophosphoric acid + Orthophosphate (R03595, EC 2.7.9.3). Catalysed by selenide, water dikinase: CK1_18380.
* Selenate => Adenylyl selenate. ATP + Selenate <=> Diphosphate + Adenylyl selenate (R04929, EC 2.7.7.4). Catalysed by sulfate adenylyltransferase subunit 1: CK1_29040; sulfate adenylyltransferase subunit 2: CK1_29030.
* L-Selenocystathionine => Selenohomocysteine. L-Selenocystathionine + H2O <=> Selenohomocysteine + Ammonia + Pyruvate (R04941, EC 4.4.1.13). Catalysed by cysteine-S-conjugate beta-lyase: CK1_38680, CK1_38690.
* Selenohomocysteine => L-Selenomethionine. Selenohomocysteine + 5-Methyltetrahydropteroyltri-L-glutamate <=> L-Selenomethionine + Tetrahydropteroyltri-L-glutamate (R09365, EC 2.1.1.13). Catalysed by 5-methyltetrahydrofolate--homocysteine methyltransferase: CK1_17470.
* L-Selenomethionine => Selenomethionyl-tRNA(Met). ATP + L-Selenomethionine + tRNA(Met) <=> AMP + Diphosphate + Selenomethionyl-tRNA(Met) (R04773, EC 6.1.1.10). Catalysed by methionyl-tRNA synthetase: CK1_26080.
* Selenate => Selenite. Selenite + H2O + Ferricytochrome c <=> Selenate + Ferrocytochrome c (R07229, EC 1.97.1.9). Catalysed by putative selenate reductase FAD-binding subunit: CK1_05410.
* Selenite => Hydrogen selenide. Hydrogen selenide + 3 NADP+ + 3 H2O <=> Selenite + 3 NADPH + 5 H+ (R03596, EC 1.8.1.9). Catalysed by thioredoxin reductase (NADPH): CK1_00740, CK1_08750, CK1_13570.
* Methylselenic acid => Methaneselenol. 2 NADPH + 2 H+ + Methylselenic acid <=> 2 NADP+ + 2 H2O + Methaneselenol (R09372, EC 1.8.1.9). Catalysed by thioredoxin reductase (NADPH): CK1_00740, CK1_08750, CK1_13570.
